DNA damage response > DNA damage sensing and signalling > DNA damage checkpoint activation > checkpoint activation factor (MEI1)
Olea europaea, MapMan bin assignment (PLAZA 5.0)

Identifier: 14.1.3.4
Parent bin: DNA damage response > DNA damage sensing and signalling > DNA damage checkpoint activation

Genes assigned to this bin (1):
- Oeu009633.1
